Organism: Ciceribacter lividus. Proteins placed by automatic annotation (unreviewed entries).

Sub-pathway: 1-deoxy-D-xylulose 5-phosphate from D-glyceraldehyde 3-phosphate and pyruvate
Step 1 of 1: 1-deoxy-D-xylulose-5-phosphate synthase (EC 2.2.1.7). Genes: dxs (DFR48_11024, A0A6I7HJM3)
  D-glyceraldehyde 3-phosphate + pyruvate + H(+) = 1-deoxy-D-xylulose 5-phosphate + CO2 [RHEA:12605]

Pathway: 1-deoxy-D-xylulose 5-phosphate biosynthesis (metabolic intermediate biosynthesis) in Ciceribacter lividus.
